Organism: Pantoea vagans. Proteins placed by automatic annotation (unreviewed entries).

Sub-pathway: precorrin-2 from uroporphyrinogen III
Step 1 of 1: uroporphyrinogen-III C-methyltransferase (EC 2.1.1.107); precorrin-2 dehydrogenase (EC 1.3.1.76); sirohydrochlorin ferrochelatase (EC 4.99.1.4). Genes: cysG (LK04_00665, A0A0U3JU61)
  uroporphyrinogen III + 2 S-adenosyl-L-methionine = precorrin-2 + 2 S-adenosyl-L-homocysteine + H(+) [RHEA:32459]
  precorrin-2 + NAD(+) = sirohydrochlorin + NADH + 2 H(+) [RHEA:15613]
  siroheme + 2 H(+) = sirohydrochlorin + Fe(2+) [RHEA:24360]
Step 1 of 1: uroporphyrinogen-III C-methyltransferase (EC 2.1.1.107); sirohydrochlorin ferrochelatase (EC 4.99.1.4); precorrin-2 dehydrogenase (EC 1.3.1.76). Genes: cysG (LK04_03465, A0A0U3U592)
  uroporphyrinogen III + 2 S-adenosyl-L-methionine = precorrin-2 + 2 S-adenosyl-L-homocysteine + H(+) [RHEA:32459]
  siroheme + 2 H(+) = sirohydrochlorin + Fe(2+) [RHEA:24360]
  precorrin-2 + NAD(+) = sirohydrochlorin + NADH + 2 H(+) [RHEA:15613]

Not placed at a step:
Other members. Genes: LK04_07310 (A0A0U3JT34)

Pathway: siroheme biosynthesis (porphyrin-containing compound metabolism) in Pantoea vagans.
